Organism: Extibacter muris. Proteins placed by automatic annotation (unreviewed entries).

Sub-pathway: CDP-diacylglycerol from sn-glycerol 3-phosphate
Step 3 of 3: phosphatidate cytidylyltransferase (EC 2.7.7.41). Genes: E1963_02040 (A0A4R4FJ95)
  a 1,2-diacyl-sn-glycero-3-phosphate + CTP + H(+) = a CDP-1,2-diacyl-sn-glycerol + diphosphate [RHEA:16229]

Pathway: CDP-diacylglycerol biosynthesis (phospholipid metabolism) in Extibacter muris.
